Monobactam biosynthesis - Romboutsia sp. CE17
KEGG pathway roc00261
Organism: Romboutsia sp. CE17 (Prokaryotes > Bacteria > Clostridia > Romboutsia)
Genes are placed on KEGG's reference pathway by orthology. The organism may not use every step.
Class: Metabolism > Biosynthesis of other secondary metabolites

Monobactams are beta-lactam antibiotics containing a monocyclic beta-lactam nucleus, which is structurally different from penicillin and cephalosporin core structures with another fused ring. This diagram shows biosynthesis of nocardicin A, a naturally occurring monobactam, via the pentapeptide formed by condensation of L-4-hydroxyphenylglycine (L-pHPG), L-arginine and L-serine. Other naturally occurring monobactams are also shown but the biosynthetic pathway is not yet fully characterized. Sulfazecin and other 3-aminomonobactamic acid derivatives are derived from serine or threonine, and tabtoxinine-beta-lactam is a phytotoxin. Aztreonam, a synthetic monobactam originally isolated as SQ 26,180 from Chromobacterium violaceum, is the first clinically used monobactam.

Reactions:
- L-Aspartate => 4-Phospho-L-aspartate. ATP + L-Aspartate <=> ADP + 4-Phospho-L-aspartate (R00480, EC 2.7.2.4). Catalysed by aspartate kinase: HF520_06785, dapG (HF520_08850).
- Pyruvate + L-Aspartate 4-semialdehyde => (2S,4S)-4-Hydroxy-2,3,4,5-tetrahydrodipicolinate. L-Aspartate 4-semialdehyde + Pyruvate <=> (2S,4S)-4-Hydroxy-2,3,4,5-tetrahydrodipicolinate + H2O (R10147, EC 4.3.3.7). Catalysed by 4-hydroxy-tetrahydrodipicolinate synthase: HF520_00100, HF520_15055.
- (2S,4S)-4-Hydroxy-2,3,4,5-tetrahydrodipicolinate => 2,3,4,5-Tetrahydrodipicolinate. 2,3,4,5-Tetrahydrodipicolinate + NAD+ + H2O <=> (2S,4S)-4-Hydroxy-2,3,4,5-tetrahydrodipicolinate + NADH + H+ (R04198, EC 1.17.1.8). Catalysed by 4-hydroxy-tetrahydrodipicolinate reductase: HF520_15050.
- (2S,4S)-4-Hydroxy-2,3,4,5-tetrahydrodipicolinate => 2,3,4,5-Tetrahydrodipicolinate. 2,3,4,5-Tetrahydrodipicolinate + NADP+ + H2O <=> (2S,4S)-4-Hydroxy-2,3,4,5-tetrahydrodipicolinate + NADPH + H+ (R04199, EC 1.17.1.8). Catalysed by 4-hydroxy-tetrahydrodipicolinate reductase: HF520_15050.
- (S)-4-Hydroxymandelate => 4-Hydroxyphenylglyoxylate. (S)-4-Hydroxymandelate + Oxygen <=> 4-Hydroxyphenylglyoxylate + Hydrogen peroxide (R06633, EC 1.1.3.46). Catalysed by 4-hydroxymandelate oxidase: HF520_09305.

Other genes on the map:
- HF520_15060: aspartate-semialdehyde dehydrogenase [K00133; EC 1.2.1.11]
